AGORA2 Neisseria bacilliformis ATCC BAA 1200: NAD metabolism
Organism: Neisseria bacilliformis ATCC BAA 1200
13 reactions and 10 genes.
Reactions are grouped by the subsystem they have in other AGORA2 strains.

reaction | equation | compartment | EC | gene rule | PMID
L-aspartate oxidase | L-aspartate + H2O + O2 => Hydrogen peroxide + Ammonium + Oxaloacetate | cytoplasm | 1.4.3.16 | HMPREF9123_RS07270 | -
L-aspartate oxidase | L-aspartate + Fumarate => H+ + Iminoaspartate + Succinate | cytoplasm | 1.4.3.16 | - | -
quinolinate synthase | Dihydroxyacetone phosphate + Iminoaspartate => 2 H2O + phosphate + quinolinate(2-) | cytoplasm | 4.1.99.- | HMPREF9123_RS07265 | -
Nicotinate-Nucleotide Diphosphorylase (Carboxylating) | 2 H+ + 5-Phospho-alpha-D-ribose 1-diphosphate + quinolinate(2-) => CO2 + Nicotinate D-ribonucleotide + Diphosphate | cytoplasm | 2.4.2.19 | HMPREF9123_RS07255 | -
Nicotinate-Nucleotide Adenylyltransferase | ATP + H+ + Nicotinate D-ribonucleotide => Deamino-NAD+ + Diphosphate | cytoplasm | 2.7.7.1, 2.7.7.18 | HMPREF9123_RS02415 | -
NAD synthase (nh3) | ATP + Deamino-NAD+ + Ammonium => AMP + H+ + NAD+ + Diphosphate | cytoplasm | 6.3.1.5, 6.3.5.1 | HMPREF9123_RS05145 | -
Nicotinate-nucleotide dimethylbenzimidazole phosphoribosyltransferase | 5,6-Dimethylbenzimidazole + Nicotinate D-ribonucleotide => N1-(5-Phospho-alpha-D-ribosyl)-5,6-dimethylbenzimidazole + H+ + Nicotinate | cytoplasm | 2.4.2.21 | - | -
NAPRTase | H+ + Nicotinate + 5-Phospho-alpha-D-ribose 1-diphosphate => Nicotinate D-ribonucleotide + Diphosphate | cytoplasm | 2.4.2.11 | HMPREF9123_RS03555 | -
L-aspartate oxidase | L-aspartate + O2 => Hydrogen peroxide + H+ + Iminoaspartate | cytoplasm | 1.4.3.16 | HMPREF9123_RS07270 | -
NAD Kinase | ATP + NAD+ => ADP + H+ + NADP+ | cytoplasm | 2.7.1.23 | HMPREF9123_RS05175 | -
NAD kinase (dTTP) | dTTP + NAD+ => dTDP + H+ + NADP+ | cytoplasm | 2.7.1.23 | HMPREF9123_RS05175 | -
nicotinamidase | H2O + Nicotinamide => Nicotinate + Ammonium | cytoplasm | 3.5.1.19 | HMPREF9123_RS01950 | -
NAD(P) transhydrogenase (B-specific) | NAD+ + NADPH <=> NADH + NADP+ | cytoplasm | 1.6.1.1 | HMPREF9123_RS06500 or HMPREF9123_RS06520 | -